Organism: Drosophila melanogaster

Inferred computationally, by protein orthology, from the curated human pathway; names of forms and residue numbers follow that pathway's proteins.

Steps, following the curated links (steps without a link are placed after those that make their inputs):

Step 1: FEN1 cleaves displaced ssDNA flaps during MMEJ
Reaction: H2O + Extended microhomologous 3'-ssDNA overhangs-flap-DSB:MRN:RBBP8:FEN1 → FEN1 + Extended microhomologous 3'-ssDNA overhangs-DSB:MRN:RBBP8 + 2 Flap
Takes place in: nucleoplasm
Enzyme or catalyst: Extended microhomologous 3'-ssDNA overhangs-flap-DSB:MRN:RBBP8:FEN1, 5'-flap endonuclease activity (active unit: FEN1)
Where:
  Extended microhomologous 3'-ssDNA overhangs-flap-DSB:MRN:RBBP8:FEN1 = complex of FEN1, Extended microhomologous 3'-ssDNA overhangs-flap-DSB:MRN:RBBP8
  Extended microhomologous 3'-ssDNA overhangs-flap-DSB:MRN:RBBP8 = complex of RBBP8 homotetramer, Extended microhomologous 3'-ssDNA overhangs-flap-DSB:MRN
  RBBP8 homotetramer = complex of 4 Ghost homologue of RBBP8
  Extended microhomologous 3'-ssDNA overhangs-flap-DSB:MRN = complex of MRN, Extended microhomologous 3'-ssDNA overhans-flap-DSB
  MRN = complex of nbs, RAD50, mre11
  Extended microhomologous 3'-ssDNA overhangs-DSB:MRN:RBBP8 = complex of RBBP8 homotetramer, Extended microhomologous 3'-ssDNA overhangs-DSB:MRN
  Extended microhomologous 3'-ssDNA overhangs-DSB:MRN = complex of Extended microhomologous 3'-ssDNA overhangs-DSB, MRN
PMID: 9214649, 25643323, 25789972, 16012167, 15561706
Leads to: step 2

Step 2: MRN recruits LIG3:XRCC1 to MMEJ sites
Reaction: Extended microhomologous 3'-ssDNA overhangs-DSB:MRN:RBBP8 + LIG3:XRCC1 → Extended microhomologous 3'-ssDNA overhangs-DSB:MRN:RBBP8:LIG3:XRCC1
Takes place in: nucleoplasm
Where:
  LIG3:XRCC1 = complex of DNAlig3, XRCC1
  Extended microhomologous 3'-ssDNA overhangs-DSB:MRN:RBBP8:LIG3:XRCC1 = complex of Extended microhomologous 3'-ssDNA overhangs-DSB:MRN:RBBP8, LIG3:XRCC1
PMID: 21816818

Step 3: MRN and RBBP8 resect DNA DSBs in MMEJ
Reaction: H2O + DNA DSB:MRN:RBBP8 → dNTP + Microhomologous 3'-ssDNA overhangs-DSB:MRN:RBBP8
Takes place in: nucleoplasm
Enzyme or catalyst: DNA DSB:MRN:RBBP8, DNA endonuclease activity
Where:
  DNA DSB:MRN:RBBP8 = complex of RBBP8 homotetramer, DNA DSBs:MRN
  DNA DSBs:MRN = complex of DNA double-strand break ends, MRN
  dNTP = 2'-deoxyribonucleoside triphosphate
  Microhomologous 3'-ssDNA overhangs-DSB:MRN:RBBP8 = complex of Microhomologous 3'-ssDNA overhangs-DSB:MRN, RBBP8 homotetramer
  Microhomologous 3'-ssDNA overhangs-DSB:MRN = complex of microhomologous 3'-ssDNA overhangs-DSB, MRN
PMID: 19357644, 20647759

Genes (6): DNAlig3, Fen1, XRCC1, mre11, nbs, rad50

These steps make up the pathway: HDR through MMEJ (alt-NHEJ)
Reactome R-DME-5685939

Part of: Homology Directed Repair

PMID: 25642960, 21816818, 25201414, 19357644, 20483915, 25642963, 25643323, 25789972, 16012167